Organism: Sorghum bicolor
Source: MapMan bin assignment (PLAZA 5.0)

Genes assigned to this bin (3):
- LOC8069095 (mediator of RNA polymerase II transcription subunit 33A)
- LOC8078567 (mediator of RNA polymerase II transcription subunit 33A)
- LOC8080949 (mediator of RNA polymerase II transcription subunit 33A)

MapMan bin: RNA biosynthesis > RNA polymerase II-dependent transcription > transcription co-activation > MEDIATOR complex > tail module > component MED5/MED24/MED33
Identifier: 15.3.4.4.3.3
Parent bin: RNA biosynthesis > RNA polymerase II-dependent transcription > transcription co-activation > MEDIATOR complex > tail module
